# Chloroalkane and chloroalkene degradation - Pantoea dispersa
KEGG pathway pdip00625
Organism: Pantoea dispersa (Prokaryotes > Bacteria > Enterobacteria > Pantoea)
Derived from the reference map by orthology, which does not show that the pathway is active here.
Only part of this genome's gene assignments is listed here.
Class: Metabolism > Xenobiotics biodegradation and metabolism

Reactions:
  trans-3-Chloro-2-propene-1-ol => trans-3-Chloroallyl aldehyde. trans-3-Chloro-2-propene-1-ol + NAD+ <=> trans-3-Chloroallyl aldehyde + NADH + H+ (R05233, EC 1.1.1.1). Catalysed by acetaldehyde dehydrogenase / alcohol dehydrogenase: adhE (KFZ74_09845); alcohol dehydrogenase, propanol-preferring: adhP (KFZ74_15260).
  cis-3-Chloro-2-propene-1-ol => cis-3-Chloroallyl aldehyde. cis-3-Chloro-2-propene-1-ol + NAD+ <=> cis-3-Chloroallyl aldehyde + NADH + H+ (R05234, EC 1.1.1.1). Catalysed by acetaldehyde dehydrogenase / alcohol dehydrogenase: adhE; alcohol dehydrogenase, propanol-preferring: adhP.
